Carbohydrate-active enzymes of one genome, by CAZy family (locus or protein name [GenBank protein]).
Glycoside Hydrolases (GH) in 93 proteins; GlycosylTransferases (GT) in 48 proteins; Polysaccharide Lyases (PL) in 7 proteins; Carbohydrate Esterases (CE) in 9 proteins; Carbohydrate-Binding Modules (CBM) in 14 proteins

GH1 (1): DYQ48_19670 [QEW16848.1]
GH2 (5): DYQ48_21920 [QEW17781.1]; DYQ48_06745 (fragment) [QEW17497.1]; DYQ48_15210 [QEW16109.1]; DYQ48_05455 [QEW14520.1]; DYQ48_04235 [QEW14324.1]
GH3 (9): DYQ48_21865 [QEW17210.1]; DYQ48_06735 [QEW14725.1]; DYQ48_14405 [QEW15976.1]; DYQ48_01905 [QEW17381.1]; DYQ48_20275 [QEW16953.1]; DYQ48_09325 [QEW17541.1]; DYQ48_13955 [QEW15902.1]; DYQ48_15040 [QEW16082.1]; DYQ48_15950 [QEW16226.1]
GH4 (1): DYQ48_06700 [QEW14719.1]
GH5 (5): DYQ48_00145 [QEW13676.1]; DYQ48_00140 [QEW13675.1]; DYQ48_00135 [QEW13674.1]; DYQ48_09345 [QEW15167.1]; DYQ48_00130 [QEW13673.1]
GH5+CBM2 (1): DYQ48_03740 [QEW14241.1]
GH9 (1): DYQ48_13000 [QEW17612.1]
GH10 (2): DYQ48_21930 [QEW17782.1]; DYQ48_21915 [QEW17220.1]
GH12 (2): DYQ48_04425 [QEW14352.1]; DYQ48_04420 [QEW14351.1]
GH13 (4): DYQ48_04565 [QEW14371.1]; DYQ48_00910 [QEW13795.1]; DYQ48_00915 (TreS) [QEW13796.1]; DYQ48_02420 (TreY) [QEW14035.1]
GH15 (2): DYQ48_21200 [QEW17104.1]; DYQ48_05975 [QEW14605.1]
GH18 (1): DYQ48_06760 [QEW14726.1]
GH19 (2): DYQ48_13445 [QEW15818.1]; DYQ48_16720 [QEW16353.1]
GH23 (2): DYQ48_04290 [QEW14333.1]; DYQ48_12560 [QEW15687.1]
GH23+CBM50 (2): DYQ48_16580 [QEW16334.1]; DYQ48_13905 [QEW15896.1]
GH28 (2): DYQ48_04015 [QEW17435.1]; DYQ48_11965 [QEW15587.1]
GH29 (1): DYQ48_06765 [QEW14727.1]
GH29+CBM32 (1): DYQ48_15255 [QEW16118.1]
GH30 (1): DYQ48_16010 [QEW17676.1]
GH31 (1): DYQ48_09215 [QEW15149.1]
GH35 (4): DYQ48_13145 [QEW15773.1]; DYQ48_09210 [QEW17538.1]; DYQ48_06685 [QEW14716.1]; DYQ48_06715 [QEW14722.1]
GH37 (1): DYQ48_03675 (TreA) [QEW14234.1]
GH39 (1): DYQ48_21065 [QEW17762.1]
GH43 (3): DYQ48_21950 [QEW17224.1]; DYQ48_13100 [QEW15767.1]; DYQ48_03670 [QEW14233.1]
GH43+CBM91 (2): DYQ48_00985 [QEW13808.1]; DYQ48_21860 [QEW17780.1]
GH51 (1): DYQ48_15390 [QEW17658.1]
GH53 (2): DYQ48_15205 [QEW16108.1]; DYQ48_03325 [QEW14185.1]
GH67 (1): DYQ48_21845 [QEW17208.1]
GH73 (1): DYQ48_10245 (FlgJ) [QEW15325.1]
GH74 (1): DYQ48_09200 [QEW15147.1]
GH77 (1): DYQ48_02415 (MalQ) [QEW17396.1]
GH84 (1): DYQ48_20555 [QEW17002.1]
GH89 (1): DYQ48_04240 [QEW14325.1]
GH92 (4): DYQ48_22485 [QEW17305.1]; DYQ48_06690 [QEW14717.1]; DYQ48_15995 [QEW17675.1]; DYQ48_04650 [QEW14388.1]
GH94 (1): DYQ48_21685 [QEW17182.1]
GH95 (1): DYQ48_09220 [QEW15150.1]
GH97 (1): DYQ48_05450 [QEW14519.1]
GH103 (2): DYQ48_22140 [QEW17250.1]; DYQ48_04020 (MltB) [QEW14285.1]
GH113 (1): DYQ48_18515 [QEW16658.1]
GH121 (1): DYQ48_13105 [QEW15768.1]
GH125 (1): DYQ48_06695 [QEW14718.1]
GH144 (1): DYQ48_11640 [QEW15538.1]
GH146 (1): DYQ48_13080 [QEW15765.1]
GH186 (1): DYQ48_22080 [QEW17788.1]
GHnc (4): DYQ48_02845 [QEW17406.1]; DYQ48_13505 [QEW15826.1]; DYQ48_16285 (MltG) [QEW16283.1]; DYQ48_04025 [QEW14286.1]
GT1 (2): DYQ48_13290 [QEW15793.1]; DYQ48_20520 [QEW16996.1]
GT2 (12): DYQ48_08810 [QEW15081.1]; DYQ48_06960 [QEW14760.1]; DYQ48_18535 [QEW16661.1]; DYQ48_20465 [QEW16985.1]; DYQ48_03770 (MdoH) [QEW14244.1]; DYQ48_21230 [QEW17108.1]; DYQ48_09455 (PgaC) [QEW15182.1]; DYQ48_13300 [QEW15795.1]; DYQ48_19910 [QEW16889.1]; DYQ48_19535 [QEW16828.1]; DYQ48_18525 [QEW16660.1]; DYQ48_18870 [QEW16715.1]
GT2+GT2 (1): DYQ48_10135 [QEW15303.1]
GT2+GTnc (1): DYQ48_06530 [QEW14693.1]
GT4 (8): DYQ48_04660 [QEW14390.1]; DYQ48_08845 [QEW15088.1]; DYQ48_19660 [QEW16846.1]; DYQ48_18930 [QEW16725.1]; DYQ48_16980 [QEW16394.1]; DYQ48_18910 [QEW16722.1]; DYQ48_13355 [QEW15803.1]; DYQ48_08840 [QEW15087.1]
GT5 (1): DYQ48_02400 (GlgA) [QEW17395.1]
GT19 (1): DYQ48_14615 [QEW17646.1]
GT20 (1): DYQ48_05970 (OtsA) [QEW14604.1]
GT25 (1): DYQ48_01270 [QEW13857.1]
GT26 (1): DYQ48_13330 [QEW15798.1]
GT28 (1): DYQ48_18285 (MurG) [QEW16618.1]
GT30 (1): DYQ48_04675 [QEW17451.1]
GT32 (1): DYQ48_12975 [QEW15753.1]
GT41 (1): DYQ48_17510 [QEW16486.1]
GT51 (4): DYQ48_16195 (PbpC) [QEW17677.1]; DYQ48_06535 (MrcB) [QEW14694.1]; DYQ48_05095 [QEW14463.1]; DYQ48_06955 [QEW14759.1]
GT70 (1): DYQ48_13340 [QEW15800.1]
GT84+GH189+GH94 (1): DYQ48_00215 [QEW13688.1]
GT94 (1): DYQ48_13350 [QEW15802.1]
GT119 (2): DYQ48_18290 (FtsW) [QEW16619.1]; DYQ48_04005 (RodA) [QEW14283.1]
GT121 (2): DYQ48_19915 [QEW16890.1]; DYQ48_04665 [QEW14391.1]
GTnc (3): DYQ48_18585 [QEW16666.1]; DYQ48_10660 [QEW15396.1]; DYQ48_04360 [QEW14344.1]
PL1 (3): DYQ48_18720 [QEW16690.1]; DYQ48_12210 [QEW15627.1]; DYQ48_11945 [QEW15585.1]
PL3 (1): DYQ48_02735 [QEW17403.1]
PL4 (1): DYQ48_04430 [QEW14353.1]
PL9 (1): DYQ48_00600 [QEW17348.1]
PL10 (1): DYQ48_00750 (PelA) [QEW13777.1]
CE4 (1): DYQ48_01710 (PuuE) [QEW13931.1]
CE4+GH153 (1): DYQ48_09460 (PgaB) [QEW15183.1]
CE8 (1): DYQ48_00745 [QEW13776.1]
CE9 (1): DYQ48_04270 (NagA) [QEW14330.1]
CE11 (1): DYQ48_18250 [QEW16612.1]
CE12 (2): DYQ48_00950 [QEW13802.1]; DYQ48_01015 [QEW13814.1]
CE20 (2): DYQ48_21850 [QEW17209.1]; DYQ48_09205 [QEW15148.1]
CBM48+GH13 (5): DYQ48_02410 (TreZ) [QEW14034.1]; DYQ48_00920 (GlgB) [QEW17357.1]; DYQ48_02430 (GlgX) [QEW14037.1]; DYQ48_05810 (GlgX) [QEW14578.1]; DYQ48_02405 [QEW14033.1]
CBM50 (3): DYQ48_19940 [QEW16895.1]; DYQ48_20135 [QEW16929.1]; DYQ48_08995 [QEW17534.1]

Name of this entry: Xanthomonas hortorum VT106.